[NiFe] hydrogenase maturation in Arcobacter arenosus

Class: Protein modification. Proteins placed by automatic annotation (unreviewed entries).

Member. Genes: hypF (FDK22_00530, A0A5R8Y4S9)
  C-terminal L-cysteinyl-[HypE protein] + carbamoyl phosphate + ATP + H2O = C-terminal S-carboxamide-L-cysteinyl-[HypE protein] + AMP + phosphate + diphosphate + H(+) [RHEA:55636]
